EMBL GEMs Mycobacterium mucogenicum CSUR P2099: Transport, Outer Membrane Porin
Organism: Mycobacterium mucogenicum CSUR P2099
68 reactions and 1 gene.
The model file names no subsystems; reactions are grouped by the subsystem or pathway that their identifiers have in BiGG, VMH, KEGG or MetaCyc, so a group may be only a fragment of its pathway.

1. LalaDgluMdapDala (pentapeptide) transport via diffusion (extracellular to periplasm) (4PEPTtex)
   L-alanine-D-glutamate-meso-2,6-diaminoheptanedioate-D-alanine [extracellular space] <-> L-alanine-D-glutamate-meso-2,6-diaminoheptanedioate-D-alanine [periplasm]

2. Acetate transport via diffusion (extracellular to periplasm) (ACtex)
   Acetate [extracellular space] <-> Acetate [periplasm]
   Genes: arfA [WP_020098911_1]

3. Agmatine transport via diffusion (extracellular to periplasm) (AGMtex)
   Agmatine [extracellular space] <-> Agmatine [periplasm]

4. Alpha-ketoglutarate transport via diffusion (extracellular to periplasm) (AKGtex)
   2-Oxoglutarate [extracellular space] <-> 2-Oxoglutarate [periplasm]

5. Allantoin transport via diffusion (extracellular to periplasm) (ALLTNtex)
   Allantoin [extracellular space] <-> Allantoin [periplasm]

6. GlcNAc-anhMurNAc transport via diffusion (extracellular to periplasm) (ANHGMtex)
   N-Acetyl-D-glucosamine(anhydrous)N-Acetylmuramic acid [extracellular space] <-> N-Acetyl-D-glucosamine(anhydrous)N-Acetylmuramic acid [periplasm]

7. Arsenite transport via diffusion (extracellular to periplasm) (ASO3tex)
   Arsenite [extracellular space] <-> Arsenite [periplasm]

8. Butanesulfonate transport via diffusion (extracellular to periplasm) (BUTSO3tex)
   Butanesulfonate [extracellular space] <-> Butanesulfonate [periplasm]
   Genes: arfA [WP_020098911_1]

9. Butyrate transport via diffusion (extracellular to periplasm) (BUTtex)
   Butyrate (n-C4:0) [extracellular space] <-> Butyrate (n-C4:0) [periplasm]
   Genes: arfA [WP_020098911_1]

10. Calcium (Ca+2) transport via diffusion (extracellular to periplasm) (CA2tex), EC 3.6.3.8
   Calcium [extracellular space] <-> Calcium [periplasm]
   Genes: arfA [WP_020098911_1]

11. Cadmium (Cd+2) transport via diffusion (extracellular to periplasm) (CD2tex)
   Cadmium [extracellular space] <-> Cadmium [periplasm]
   Genes: arfA [WP_020098911_1]

12. Citrate transport via diffusion (extracellular to periplasm) (CITtex)
   Citrate [extracellular space] <-> Citrate [periplasm]

13. Chloride (Cl-1) transport via diffusion (extracellular to periplasm) (CLtex)
   Chloride [extracellular space] <-> Chloride [periplasm]
   Genes: arfA [WP_020098911_1]

14. CO2 transport via diffusion (extracellular to periplasm) (CO2tex)
   CO2 [extracellular space] <-> CO2 [periplasm]
   Genes: arfA [WP_020098911_1]

15. Cobalt (Co+2) transport via diffusion (extracellular to periplasm) (COBALT2tex)
   Co2+ [extracellular space] <-> Co2+ [periplasm]
   Genes: arfA [WP_020098911_1]

16. L-carnitine transport via diffusion (extracellular to periplasm) (CRNtex)
   L-Carnitine [extracellular space] <-> L-Carnitine [periplasm]

17. D-Alanine transport via diffusion (extracellular to periplasm) (DALAtex)
   D-Alanine [extracellular space] <-> D-Alanine [periplasm]

18. Decanoate transport via diffusion (extracellular to periplasm) (DCAtex)
   Decanoate (n-C10:0) [extracellular space] <-> Decanoate (n-C10:0) [periplasm]

19. Ethanesulfonate transport via diffusion (extracellular to periplasm) (ETHSO3tex)
   Ethanesulfonate [extracellular space] <-> Ethanesulfonate [periplasm]
   Genes: arfA [WP_020098911_1]

20. Ethanol transport via diffusion (extracellular to periplasm) (ETOHtex)
   Ethanol [extracellular space] <-> Ethanol [periplasm]
   Genes: arfA [WP_020098911_1]

21. Iron (II) transport via diffusion (extracellular to periplasm) (FE2tex)
   Fe2+ [extracellular space] <-> Fe2+ [periplasm]
   Genes: arfA [WP_020098911_1]

22. Iron (III) transport via diffusion (extracellular to periplasm) (FE3tex)
   Fe3+ [extracellular space] <-> Fe3+ [periplasm]
   Genes: arfA [WP_020098911_1]

23. Formate transport via diffusion (extracellular to periplasm) (FORtex)
   Formate [extracellular space] <-> Formate [periplasm]
   Genes: arfA [WP_020098911_1]

24. D-fructose transport via diffusion (extracellular to periplasm) (FRUtex)
   D-Fructose [extracellular space] <-> D-Fructose [periplasm]

25. Fumarate transport via diffusion (extracellular to periplasm) (FUMtex)
   Fumarate [extracellular space] <-> Fumarate [periplasm]

26. D-galacturonate transport via diffusion (extracellular to periplasm) (GALURtex)
   D-Galacturonate [extracellular space] <-> D-Galacturonate [periplasm]
   Genes: arfA [WP_020098911_1]

27. Glucose transport via diffusion (extracellular to periplasm) (GLCtex)
   D-Glucose [extracellular space] <-> D-Glucose [periplasm]

28. D-glucuronat transport via diffusion (extracellular to periplasm) (GLCURtex)
   D-Glucuronate [extracellular space] <-> D-Glucuronate [periplasm]
   Genes: arfA [WP_020098911_1]

29. L-glutamine transport via diffusion (extracellular to periplasm) (GLNtex)
   L-Glutamine [extracellular space] <-> L-Glutamine [periplasm]

30. L-glutamate transport via diffusion (extracellular to periplasm) (GLUtex)
   L-Glutamate [extracellular space] <-> L-Glutamate [periplasm]

31. Glycerol-3-phosphate transport via diffusion (extracellular to periplasm) (GLYC3Ptex)
   Glycerol 3-phosphate [extracellular space] <-> Glycerol 3-phosphate [periplasm]

32. Glycerol transport via diffusion (extracellular to periplasm) (GLYCtex)
   Glycerol [extracellular space] <-> Glycerol [periplasm]
   Genes: arfA [WP_020098911_1]

33. Glutathione transport via diffusion (extracellular to periplasm) (GTHRDtex)
   Reduced glutathione [extracellular space] <-> Reduced glutathione [periplasm]

34. H2O transport via diffusion (extracellular to periplasm) (H2Otex)
   H2O [extracellular space] <-> H2O [periplasm]
   Genes: arfA [WP_020098911_1] (can also be spontaneous)

35. Hydrogen transport via diffusion (extracellular to periplasm) (H2tex)
   H2 [extracellular space] <-> H2 [periplasm]
   Genes: arfA [WP_020098911_1]

36. Proton transport via diffusion (extracellular to periplasm) (Htex)
   H+ [extracellular space] <-> H+ [periplasm]
   Genes: arfA [WP_020098911_1]

37. Hypoxanthine transport via diffusion (extracellular to periplasm) (HYXNtex)
   Hypoxanthine [extracellular space] <-> Hypoxanthine [periplasm]
   Genes: arfA [WP_020098911_1]

38. Citrate transport via diffusion extracellular to periplasm (ICITtex)
   Isocitrate [extracellular space] <-> Isocitrate [periplasm]

39. L-isoleucine transport via diffusion (extracellular to periplasm) (ILEtex)
   L-Isoleucine [extracellular space] <-> L-Isoleucine [periplasm]
   Genes: arfA [WP_020098911_1]

40. Isethionate transport via diffusion (extracellular to periplasm) (ISETACtex)
   Isethionic acid [extracellular space] <-> Isethionic acid [periplasm]
   Genes: arfA [WP_020098911_1]

41. Potassium transport via diffusion (extracellular to periplasm) (Ktex)
   Potassium [extracellular space] <-> Potassium [periplasm]
   Genes: arfA [WP_020098911_1]

42. L-leucine transport via diffusion (extracellular to periplasm) (LEUtex)
   L-Leucine [extracellular space] <-> L-Leucine [periplasm]
   Genes: arfA [WP_020098911_1]

43. L-lysine transport via diffusion (extracellular to periplasm) (LYStex)
   L-Lysine [extracellular space] <-> L-Lysine [periplasm]
   Genes: arfA [WP_020098911_1]

44. Methanol transport via diffusion (extracellular to periplasm) (MEOHtex)
   Methanol [extracellular space] <-> Methanol [periplasm]
   Genes: arfA [WP_020098911_1]

45. Magnesium (Mg+2) transport via diffusion (extracellular to periplasm) (MG2tex)
   Magnesium [extracellular space] <-> Magnesium [periplasm]
   Genes: arfA [WP_020098911_1]

46. Manganese (Mn+2) transport via diffusion (extracellular to periplasm) (MNtex)
   Mn2+ [extracellular space] <-> Mn2+ [periplasm]
   Genes: arfA [WP_020098911_1]

47. Methanesulfonate transport via diffusion (extracellular to periplasm) (MSO3tex)
   Methanesulfonate [extracellular space] <-> Methanesulfonate [periplasm]
   Genes: arfA [WP_020098911_1]

48. Sodium transport via diffusion (extracellular to periplasm) (NAtex)
   Sodium [extracellular space] <-> Sodium [periplasm]
   Genes: arfA [WP_020098911_1]

49. Ammonia transport via diffusion (extracellular to periplasm) (NH4tex)
   Ammonium [extracellular space] <-> Ammonium [periplasm]
   Genes: arfA [WP_020098911_1] (can also be spontaneous)

50. Nickel transport via diffusion (extracellular to periplasm) (NI2tex)
   Nickel [extracellular space] <-> Nickel [periplasm]
   Genes: arfA [WP_020098911_1]

51. Nitrite transport via diffusion (extracellular to periplasm) (NO2tex)
   Nitrite [extracellular space] <-> Nitrite [periplasm]
   Genes: arfA [WP_020098911_1]

52. Nitrate transport via diffusion (extracellular to periplasm) (NO3tex)
   Nitrate [extracellular space] <-> Nitrate [periplasm]
   Genes: arfA [WP_020098911_1]

53. Oxaloacetate transport via diffusion extracellular to periplasm (OAAtex), EC 5.3.2.2
   Oxaloacetate [extracellular space] <-> Oxaloacetate [periplasm]

54. Octanoate transport via diffusion (extracellular to periplasm) (OCTAtex)
   Octanoate (n-C8:0) [extracellular space] <-> Octanoate (n-C8:0) [periplasm]

55. Orotate transport via diffusion (extracellular to periplasm) (OROTtex)
   Orotate [extracellular space] <-> Orotate [periplasm]

56. L-phenylalanine transport via diffusion (extracellular to periplasm) (PHEtex)
   L-Phenylalanine [extracellular space] <-> L-Phenylalanine [periplasm]

57. Phosphate transport via diffusion (extracellular to periplasm) (PItex)
   Phosphate [extracellular space] <-> Phosphate [periplasm]
   Genes: arfA [WP_020098911_1]

58. Propionate transport via diffusion (PPAtex)
   Propionate (n-C3:0) [extracellular space] <-> Propionate (n-C3:0) [periplasm]
   Genes: arfA [WP_020098911_1]

59. Pyruvate transport via diffusion (extracellular to periplasm) (PYRtex)
   Pyruvate [extracellular space] <-> Pyruvate [periplasm]
   Genes: arfA [WP_020098911_1]

60. Shikimate transport via diffusion (extracellular to periplasm) (SKMtex)
   Shikimate [extracellular space] <-> Shikimate [periplasm]

61. Sulfate transport via diffusion (extracellular to periplasm) (SO4tex)
   Sulfate [extracellular space] <-> Sulfate [periplasm]
   Genes: arfA [WP_020098911_1]

62. Sulfoaceate transport via diffusion (extracellular to periplasm) (SULFACtex)
   Sulfoacetate [extracellular space] <-> Sulfoacetate [periplasm]
   Genes: arfA [WP_020098911_1]

63. Taurine transport via diffusion (extracellular to periplasm) (TAURtex)
   Taurine [extracellular space] <-> Taurine [periplasm]
   Genes: arfA [WP_020098911_1]

64. L-threonine transport via diffusion (extracellular to periplasm) (THRtex)
   L-Threonine [extracellular space] <-> L-Threonine [periplasm]

65. L-tryptophan transport via diffusion (extracellular to periplasm) (TRPtex)
   L-Tryptophan [extracellular space] <-> L-Tryptophan [periplasm]

66. Uracil transport via diffusion (extracellular to periplasm) (URAtex)
   Uracil [extracellular space] <-> Uracil [periplasm]

67. L-valine transport via diffusion (extracellular to periplasm) (VALtex)
   L-Valine [extracellular space] <-> L-Valine [periplasm]
   Genes: arfA [WP_020098911_1]

68. Zinc (Zn+2) transport via diffusion (extracellular to periplasm) (Zn2tex)
   Zinc [extracellular space] <-> Zinc [periplasm]
   Genes: arfA [WP_020098911_1]